Path2Models BMID000000142256: Biosynthesis of vancomycin group antibiotics
Organism: Halovivax ruber (strain DSM 18193 / JCM 13892 / XH-70)
1 reaction and 1 gene.
The model assigns no subsystems; reactions are grouped by the KEGG pathway of their KEGG reaction, so a group may be only a fragment of its pathway. Arrows are two-way because the pipeline did not curate directions.

- H2O + dTDP-4-dehydro-6-deoxy-alpha-D-glucose <=> dTDP-alpha-D-glucose in the intracellular. dTDPglucose 4,6-hydro-lyase (EC 4.2.1.46), encoded by HALRU_RS04905.